Organism: Petunia axillaris
Source: MapMan bin assignment (PLAZA 5.0)

Genes assigned to this bin (1):
- Peaxi162Scf00575g00039

MapMan bin: Cell wall organisation > cutin and suberin > cuticular lipid formation > alkane-forming pathway > CER1-CER3 alkane-forming complex > electron supply module > NADH:cytochrome-b5 reductase (CBR)
Identifier: 21.9.1.7.1.3.1
Parent bin: Cell wall organisation > cutin and suberin > cuticular lipid formation > alkane-forming pathway > CER1-CER3 alkane-forming complex > electron supply module
